Organism: Ramlibacter lithotrophicus. Proteins placed by automatic annotation (unreviewed entries).

Sub-pathway: UMP from uracil
Step 1 of 1: uracil phosphoribosyltransferase (EC 2.4.2.9). Genes: upp (RAMLITH_02505, A0A7X6DCN0)
  UMP + diphosphate = 5-phospho-alpha-D-ribose 1-diphosphate + uracil [RHEA:13017]

Pathway: UMP biosynthesis via salvage pathway (pyrimidine metabolism) in Ramlibacter lithotrophicus.
